Pyrimidine metabolism in Vandammella animalimorsus
Subsystem of 2029117.3 (emmamglass/ProbioticsAndWomensHealth), a genome-scale metabolic model of Vandammella animalimorsus. It holds 33 reactions and 39 genes.
The model file names no subsystems; reactions are grouped by the subsystem or pathway that their identifiers have in BiGG, VMH, KEGG or MetaCyc, so a group may be only a fragment of its pathway.
Gene identifiers with a prefix, such as bbag:E1O_15800, appear to be sequence matches in KEGG and can belong to other species.

- Hydracrylic acid + NADP <-> 3-Oxopropanoate + NADPH + H+ in the cytosol. 3-Hydroxypropionate:Nadp+ Oxidoreductase (EC 1.1.1.-, 1.1.1.298), encoded by bbag:E1O_15800.
- Orotidylic acid + PPi + H+ <-> Orotate + PRPP in the cytosol. OPRT (EC 2.4.2.10), encoded by ack:C380_01600.
- Uracil + PRPP -> UMP + PPi + H+ in the cytosol. UMP diphosphorylase (EC 2.4.2.9), encoded by aav:Aave_0909 or adn:Alide_2136.
- ATP + H+ + UMP <-> ADP + UDP in the cytosol. Ump Kinase (EC 2.7.4.14, 2.7.4.22, 2.7.4.4), encoded by adn:Alide_1466.
- H2O + UMP -> Uridine + Phosphate in the cytosol. Rxnqt-4150 (EC 3.1.3.5), encoded by acel:acsn021_34180 or mdv:C5Q96_06450 or acra:BSY15_2807.
- NAD + S-Dihydroorotate <-> NADH + H+ + Orotate in the cytosol. (S)-Dihydroorotate:Nad+ Oxidoreductase (EC 1.3.1.14, 1.3.3.2), encoded by dka:DKAM_0474.
- S-Dihydroorotate + Chinone <-> Orotate + Quinol in the cytosol. (S)-dihydroorotate:quinone oxidoreductase (EC 1.3.5.2), encoded by dpy:BA022_05840.
- dCMP + H2O -> Deoxycytidine + Phosphate in the cytosol. 5'-Nucleotidase (Dcmp) (EC 3.1.3.-, 3.1.3.5), encoded by acel:acsn021_34180 or mdv:C5Q96_06450 or acra:BSY15_2807.
- H2O + CMP -> Cytidine + Phosphate in the cytosol. Cytidine-5'-Monophosphate Phosphohydrolase (EC 3.1.3.5, 3.1.3.91), encoded by acel:acsn021_34180 or mdv:C5Q96_06450 or acra:BSY15_2807.
- H+ + Orotidylic acid -> CO2 + UMP in the cytosol. ODCase (EC 4.1.1.23), encoded by oto:ADJ79_06070.
- H2O + 2 ATP + L-Glutamine + H2CO3 -> 2 ADP + Phosphate + L-Glutamate + 2 H+ + Carbamoylphosphate in the cytosol. CARBPSYN-RXN (EC 6.3.5.5), encoded by lim:L103DPR2_02042 or haxi:HAALTHF_04080n or dpy:BA022_06705.
- L-Aspartate + Carbamoylphosphate -> Phosphate + H+ + N-Carbamoyl-L-aspartate in the cytosol. ASPCARBTRANS-RXN (EC 2.1.3.2), encoded by otk:C6570_06885.
- N-Carbamoyl-L-aspartate + H+ <-> S-Dihydroorotate + H2O in the cytosol. Dihydroorotase (EC 3.5.2.3), encoded by amon:H9L24_11570 or mela:C6568_11555.
- ATP + UDP <-> ADP + UTP in the cytosol. ATP:UDP phosphotransferase (EC 2.7.4.6), encoded by adn:Alide_3041.
- UTP + H2O + ATP + L-Glutamine -> ADP + Phosphate + L-Glutamate + CTP + 2 H+ in the cytosol. CTP synthase (EC 6.3.4.2), encoded by acip:CBP36_13600 or hhm:BN341_18130.
- ATP + CDP <-> ADP + CTP in the cytosol. ATP:CDP phosphotransferase (EC 2.7.4.6), encoded by adn:Alide_3041.
- H2O + CTP + H+ <-> NH3 + UTP in the cytosol. CTP aminohydrolase (EC 3.5.4.13), encoded by ctt:CtCNB1_3671.
- ATP + NH3 + UTP -> ADP + Phosphate + CTP + 2 H+ in the cytosol. Utp:Ammonia Ligase (Adp-Forming) (EC 6.3.4.2), encoded by acip:CBP36_13600 or hhm:BN341_18130.
- 2'-Deoxy-5-hydroxymethylcytidine-5'-diphosphate + ATP <-> 2'-Deoxy-5-hydroxymethylcytidine-5'-triphosphate + ADP in the cytosol. Atp:2'-Deoxy-5-Hydroxymethylcytidine-5'-Diphosphate Phosphotransferase (EC 2.7.4.6), encoded by adn:Alide_3041.
- ATP + CMP + H+ <-> CDP + ADP in the cytosol. ATP:CMP phosphotransferase (EC 2.7.4.14, 2.7.4.25), no gene assigned.
- CDP + trdrd <-> dCDP + H2O + trdox in the cytosol. 2'-Deoxycytidine diphosphate:oxidized-thioredoxin 2'-oxidoreductase (EC 1.17.4.1), encoded by kgy:EHF36_11170 or pacr:FXN63_23175 or jpo:G7058_09485 or rla:Rhola_00001740.
- ATP + dCDP <-> dCTP + ADP in the cytosol. Dcdp Phosphotransferase (EC 2.7.4.6), encoded by adn:Alide_3041.
- H2O + H+ + dCTP <-> NH3 + dUTP in the cytosol. Dctp Deaminase (EC 3.5.4.13), encoded by ctt:CtCNB1_3671.
- dUTP + H2O -> dUMP + PPi + 2 H+ in the cytosol. Dutp Pyrophosphatase (EC 3.6.1.19, 3.6.1.23), encoded by drg:H9K76_05420 or gct:GC56T3_0826 or ppk:U875_04325.
- H2O + dUMP -> Deoxyuridine + Phosphate in the cytosol. 5'-Nucleotidase (Dump) (EC 3.1.3.5), encoded by acel:acsn021_34180 or mdv:C5Q96_06450 or acra:BSY15_2807.
- ATP + H+ + dUMP <-> ADP + dUDP in the cytosol. ATP:dUMP phosphotransferase (EC 2.7.4.4, 2.7.4.9), encoded by rsb:RS694_10545.
- UDP + trdrd <-> dUDP + H2O + trdox in the cytosol. 2'-Deoxyuridine 5'-diphosphate:oxidized-thioredoxin (EC 1.17.4.1), encoded by kgy:EHF36_11170 or pacr:FXN63_23175 or jpo:G7058_09485 or rla:Rhola_00001740.
- ATP + dUDP <-> ADP + dUTP in the cytosol. Dudp Phosphotransferase (EC 2.7.4.6), encoded by adn:Alide_3041.
- trdox + NADPH + H+ <-> trdrd + NADP in the cytosol. Thioredoxin Reductase (Nadph) (EC 1.6.4.5, 1.8.1.9), encoded by myv:G155_13275 or ipo:Ilyop_2474 or aon:DEH84_12805 or miu:ABE85_23390 or sphi:TS85_22365 or git:C6V83_10585 or acid:CBP33_08985 or mhad:B586_16720 or kol:Kole_0306.
- 5-10-Methylenetetrahydrofolate + dUMP -> dTMP + Dihydrofolate in the cytosol. 5,10-Methylenetetrahydrofolate:dUMP C-methyltransferase (EC 2.1.1.45), encoded by cof:FOZ74_14985.
- dTMP + H2O -> Thymidine + Phosphate in the cytosol. 5'-nucleotidase (dTMP) (EC 3.1.3.35, 3.1.3.5), encoded by acel:acsn021_34180 or mdv:C5Q96_06450 or acra:BSY15_2807.
- ATP + H+ + dTMP <-> dTDP + ADP in the cytosol. Thymidylate Kinase (EC 2.7.4.12, 2.7.4.13, 2.7.4.9), encoded by rsb:RS694_10545.
- ATP + dTDP <-> ADP + TTP in the cytosol. Dtdp Phosphotransferase (EC 2.7.4.6), encoded by adn:Alide_3041.